Organism: Chara braunii
Source: MapMan bin assignment (PLAZA 5.0)

Genes assigned to this bin (1):
- CBR_g8266

MapMan bin: Protein translocation > mitochondrion > inner mitochondrion membrane TIM translocation system > component Pam18
Identifier: 23.2.3.2
Parent bin: Protein translocation > mitochondrion > inner mitochondrion membrane TIM translocation system
